A KEGG organism pathway
Organism: Pseudomonas beijingensis (Prokaryotes > Bacteria > other Gammaproteobacteria > Pseudomonas)
Derived from the reference map by orthology, which does not show that the pathway is active here.
Only part of this genome's gene assignments is listed here.

Genes:
* sbcB (PSH84_02405): exodeoxyribonuclease I [K01141; EC 3.1.11.1]
* ligA (PSH84_13735): DNA ligase (NAD+) [K01972; EC 6.5.1.2]
* ligB (PSH84_26560): DNA ligase (NAD+) [K01972; EC 6.5.1.2]
* PSH84_18140: 3'-5' exonuclease [K02342; EC 2.7.7.7]
* PSH84_24660: 3'-5' exonuclease [K02342; EC 2.7.7.7]
* dnaX (PSH84_13775): DNA polymerase III subunit gamma/tau [K02343; EC 2.7.7.7]
* mutS (PSH84_10395): DNA mismatch repair protein MutS [K03555]
* mutL (PSH84_07435): DNA mismatch repair protein MutL [K03572]
* xseA (PSH84_09705): exodeoxyribonuclease VII large subunit [K03601; EC 3.1.11.6]
* recJ (PSH84_09905): single-stranded-DNA-specific exonuclease [K07462; EC 3.1.-.-]

The pathway described above: Mismatch repair - Pseudomonas beijingensis
KEGG pathway pbej03430
Class: Genetic Information Processing > Replication and repair
